Pathway: Pantothenate and CoA biosynthesis - Roseinatronobacter bogoriensis subsp. barguzinensis
KEGG pathway rbg00770
Organism: Roseinatronobacter bogoriensis subsp. barguzinensis (Prokaryotes > Bacteria > Alphaproteobacteria > Roseinatronobacter)
The steps and any description are KEGG's general ones. This genome's genes are matched to them by orthology.
Class: Metabolism > Metabolism of cofactors and vitamins

[Coenzyme A biosynthesis, pantothenate => CoA (module M00120, complete in this genome)]
1. Pantothenate => D-4'-Phosphopantothenate. ATP + Pantothenate <=> ADP + D-4'-Phosphopantothenate (R03018, EC 2.7.1.33). Catalysed by type III pantothenate kinase: BG454_11275.
2. D-4'-Phosphopantothenate => (R)-4'-Phosphopantothenoyl-L-cysteine. CTP + D-4'-Phosphopantothenate + L-Cysteine <=> CMP + Diphosphate + (R)-4'-Phosphopantothenoyl-L-cysteine (R04231, EC 6.3.2.5). Catalysed by phosphopantothenoylcysteine decarboxylase / phosphopantothenate---cysteine ligase: coaBC (BG454_11685).
3. (R)-4'-Phosphopantothenoyl-L-cysteine => Pantetheine 4'-phosphate. (R)-4'-Phosphopantothenoyl-L-cysteine <=> Pantetheine 4'-phosphate + CO2 (R03269, EC 4.1.1.36). Catalysed by phosphopantothenoylcysteine decarboxylase / phosphopantothenate---cysteine ligase: coaBC.
4. Pantetheine 4'-phosphate <=> Dephospho-CoA. ATP + Pantetheine 4'-phosphate <=> Diphosphate + Dephospho-CoA (R03035, EC 2.7.7.3). Catalysed by pantetheine-phosphate adenylyltransferase: BG454_12130.
5. Dephospho-CoA => CoA. ATP + Dephospho-CoA <=> ADP + CoA (R00130, EC 2.7.1.24). Catalysed by dephospho-CoA kinase: coaE (BG454_01660).

[Pyrimidine degradation, uracil => beta-alanine, thymine => 3-aminoisobutanoate (module M00046, complete in this genome)]
1. Uracil <=> 5,6-Dihydrouracil. 5,6-Dihydrouracil + NAD+ <=> Uracil + NADH + H+ (R00977, EC 1.3.1.1). Catalysed by dihydropyrimidine dehydrogenase (NAD+) subunit PreT: BG454_09070; dihydropyrimidine dehydrogenase (NAD+) subunit PreA: BG454_09075.
2. 5,6-Dihydrouracil => 3-Ureidopropionate. 5,6-Dihydrouracil + H2O <=> 3-Ureidopropionate (R02269, EC 3.5.2.2). Catalysed by dihydropyrimidinase: hydA (BG454_09090), hydA (BG454_00630).
3. 3-Ureidopropionate => beta-Alanine. 3-Ureidopropionate + H2O <=> beta-Alanine + CO2 + Ammonia (R00905, EC 3.5.1.6). Catalysed by beta-ureidopropionase / N-carbamoyl-L-amino-acid hydrolase: BG454_09085, BG454_15870, BG454_07690.
4. New starting compound: Thymine => (R)-5,6-Dihydrothymine. (R)-5,6-Dihydrothymine + NAD+ <=> Thymine + NADH + H+ (R11026, EC 1.3.1.1). Catalysed by dihydropyrimidine dehydrogenase (NAD+) subunit PreT: BG454_09070; dihydropyrimidine dehydrogenase (NAD+) subunit PreA: BG454_09075.
5. (R)-5,6-Dihydrothymine => (R)-3-Ureidoisobutyrate. (R)-5,6-Dihydrothymine + H2O <=> (R)-3-Ureidoisobutyrate (R03055, EC 3.5.2.2). Catalysed by dihydropyrimidinase: hydA.
6. (R)-3-Ureidoisobutyrate => (R)-3-Amino-2-methylpropanoate. (R)-3-Ureidoisobutyrate + H2O <=> (R)-3-Amino-2-methylpropanoate + CO2 + Ammonia (R04666, EC 3.5.1.6). Catalysed by beta-ureidopropionase / N-carbamoyl-L-amino-acid hydrolase: BG454_09085, BG454_15870, BG454_07690.

[Pantothenate biosynthesis, valine/L-aspartate => pantothenate (module M00119, partly present)]
1. L-Valine <=> 3-Methyl-2-oxobutanoic acid. L-Valine + 2-Oxoglutarate <=> 3-Methyl-2-oxobutanoic acid + L-Glutamate (R01214, EC 2.6.1.42). Catalysed by branched-chain amino acid aminotransferase: BG454_08875, BG454_02700.
2. 3-Methyl-2-oxobutanoic acid => 2-Dehydropantoate. 5,10-Methylenetetrahydrofolate + 3-Methyl-2-oxobutanoic acid + H2O <=> Tetrahydrofolate + 2-Dehydropantoate (R01226, EC 2.1.2.11). Catalysed by 3-methyl-2-oxobutanoate hydroxymethyltransferase: panB (BG454_02105).
3. 2-Dehydropantoate <=> (R)-Pantoate. (R)-Pantoate + NADP+ <=> 2-Dehydropantoate + NADPH + H+ (R02472, EC 1.1.1.169). Catalysed by 2-dehydropantoate 2-reductase: BG454_12435.
4. New starting compound: L-Aspartate => beta-Alanine. Reaction R00489. No gene is listed for this step.
5. (R)-Pantoate + beta-Alanine => Pantothenate. ATP + (R)-Pantoate + beta-Alanine <=> AMP + Diphosphate + Pantothenate (R02473, EC 6.3.2.1). Catalysed by pantoate--beta-alanine ligase: BG454_02100.

[Further reactions]
3-Aminopropanal => beta-Alanine. 3-Aminopropanal + NAD+ + H2O <=> beta-Alanine + NADH + H+ (R00904, EC 1.2.1.3). Catalysed by aldehyde dehydrogenase (NAD+): BG454_03895, BG454_09750, BG454_18380, BG454_07550.
Pantetheine 4'-phosphate <=> Dephospho-CoA. Dephospho-CoA + H2O <=> Pantetheine 4'-phosphate + AMP (R03036, EC 3.6.1.9). Catalysed by nucleoside triphosphate diphosphatase: BG454_15205.
CoA + Apo-[acyl-carrier protein] => Acyl-carrier protein + Adenosine 3',5'-bisphosphate. CoA + Apo-[acyl-carrier protein] <=> Adenosine 3',5'-bisphosphate + Acyl-carrier protein (R01625, EC 2.7.8.7). Catalysed by holo-[acyl-carrier protein] synthase: BG454_04150.
Pyruvate => (S)-2-Acetolactate. (S)-2-Acetolactate + CO2 <=> 2 Pyruvate (R00226, EC 2.2.1.6). Catalysed by acetolactate synthase I/II/III large subunit: BG454_07630, BG454_04170, BG454_06110, BG454_02290; acetolactate synthase I/III small subunit: BG454_04165.
(S)-2-Acetolactate => (R)-2,3-Dihydroxy-3-methylbutanoate. (R)-2,3-Dihydroxy-3-methylbutanoate + NADP+ <=> (S)-2-Acetolactate + NADPH + H+ (R04439, EC 1.1.1.86). Catalysed by ketol-acid reductoisomerase: BG454_14635.
(R)-2,3-Dihydroxy-3-methylbutanoate => 3-Methyl-2-oxobutanoic acid. (R)-2,3-Dihydroxy-3-methylbutanoate <=> 3-Methyl-2-oxobutanoic acid + H2O (R04441, EC 4.2.1.9). Catalysed by dihydroxy-acid dehydratase: BG454_02045.
Pantetheine => Pantetheine 4'-phosphate. ATP + Pantetheine <=> ADP + Pantetheine 4'-phosphate (R02971, EC 2.7.1.33). Catalysed by type III pantothenate kinase: BG454_11275.
N-((R)-Pantothenoyl)-L-cysteine => (R)-4'-Phosphopantothenoyl-L-cysteine. ATP + N-((R)-Pantothenoyl)-L-cysteine <=> ADP + (R)-4'-Phosphopantothenoyl-L-cysteine (R04391, EC 2.7.1.33). Catalysed by type III pantothenate kinase: BG454_11275.

[Modules complete in this genome]
Valine/isoleucine biosynthesis, pyruvate => valine / 2-oxobutanoate => isoleucine (M00019)
Pyrimidine degradation, uracil => beta-alanine, thymine => 3-aminoisobutanoate (M00046)
Coenzyme A biosynthesis, pantothenate => CoA (M00120)
